Organism: Cardamine hirsuta
Source: MapMan bin assignment (PLAZA 5.0)

Genes assigned to this bin (1):
- CARHR090710

MapMan bin: DNA damage response > photoreactivation > 6-4-type photolyase (UVR3)
Identifier: 14.9.1
Parent bin: DNA damage response > photoreactivation
